Lipopolysaccharide biosynthesis in Hyphomonas atlantica

Class: Bacterial outer membrane biogenesis. Proteins placed by automatic annotation (unreviewed entries).

Member: 3-deoxy-8-phosphooctulonate synthase (EC 2.5.1.55). Genes: HY36_11655 (A0A059DWV6)
  D-arabinose 5-phosphate + phosphoenolpyruvate + H2O = 3-deoxy-alpha-D-manno-2-octulosonate-8-phosphate + phosphate [RHEA:14053]
